Organism: Vanilla planifolia
Source: MapMan bin assignment (PLAZA 5.0)

Genes assigned to this bin (1):
- HPP92_012953

MapMan bin: Photosynthesis > photophosphorylation > photosystem II > repair and reassembly cycle > protease (FtsH1/5)
Identifier: 1.1.1.4.1
Parent bin: Photosynthesis > photophosphorylation > photosystem II > repair and reassembly cycle
